Guanine degradation in Primorskyibacter sedentarius

Class: Purine metabolism. Proteins placed by automatic annotation (unreviewed entries).

Sub-pathway: xanthine from guanine
Step 1 of 1: guanine deaminase (EC 3.5.4.3). Genes: EDD52_103145 (A0A4R3JHS4)
  guanine + H2O + H(+) = xanthine + NH4(+) [RHEA:14665]
